SNARE interactions in vesicular transport - Phasianus colchicus (Ring-necked pheasant)
KEGG pathway pcoc04130
Organism: Phasianus colchicus (Ring-necked pheasant) (Eukaryotes > Animals > Birds > Galliformes)
Projected from a reference pathway through KEGG orthologs, so not all of it need apply to this organism.
Class: Genetic Information Processing > Folding, sorting and degradation

Interactions and regulation (reference wiring, genes placed by orthology)
* VAMP1 group (VAMP1, VAMP2, VAMP3, 116230950 [VAMP2]) activates the complex of SNAP23 + STX1A/STX2/STX3.
* VAMP4 activates the complex of SNAP23 + STX1A/STX2/STX3.
* VAMP4 activates the complex of STX16 + STX6 + VTI1B/VTI1A.
* YKT6 activates the complex of VTI1B/VTI1A + STX8 + STX7.
* BET1L/BET1 activates the complex of SEC22B + GOSR2.
* SEC22B activates the complex of BNIP1 + USE1 + STX18.

Genes
* STX1A (116228240): syntaxin-1A isoform X1 [K04560]
* STX2 (116228670): syntaxin-2 isoform X1 [K08486]
* STX3 (116242883): syntaxin-3 isoform X1 [K08486]
* STX19 (116226938): syntaxin-19 [K08487]
* STX11 (116241919): syntaxin-11 [K08487]
* STX7 (116240266): syntaxin-7 [K08488]
* STX16 (116225341): syntaxin-16 isoform X1 [K08489]
* STX17 (116226275): syntaxin-17 [K08491]
* STX18 (116225794): syntaxin-18 [K08492]
* VTI1B (116229287): vesicle transport through interaction with t-SNAREs homolog 1B [K08493]
* VTI1A (116231617): vesicle transport through interaction with t-SNAREs homolog 1A isoform X1 [K08493]
* GOSR1 (116228030): Golgi SNAP receptor complex member 1 isoform X1 [K08495]
* GOSR2 (116233875): Golgi SNAP receptor complex member 2 isoform X1 [K08496]
* BNIP1 (116232039): vesicle transport protein SEC20 [K08497]
* STX6 (116230452): syntaxin-6 [K08498]
* STX8 (116232660): syntaxin-8 [K08501]
* BET1L (116237934): BET1-like protein isoform X1 [K08504]
* BET1 (116243234): BET1 homolog [K08504]
* USE1 (116235703): vesicle transport protein USE1 [K08507]
* SNAP23 (116229224): synaptosomal-associated protein 23 [K08508]
* SNAP29 (116228738): synaptosomal-associated protein 29 [K08509]
* VAMP1 (116239967): vesicle-associated membrane protein 1 [K08510]
* 116230950: vesicle-associated membrane protein 1-like [K13504]
* VAMP2 (116239309): vesicle-associated membrane protein 2-like [K13504]
* VAMP3 (116242660): vesicle-associated membrane protein 3 [K13505]
* VAMP4 (116230498): vesicle-associated membrane protein 4 [K08513]
* VAMP7 (116229715): vesicle-associated membrane protein 7 [K08515]
* YKT6 (116231333): synaptobrevin homolog YKT6 isoform X1 [K08516]
* SEC22B (116230517): vesicle-trafficking protein SEC22b [K08517]
